A KEGG organism pathway
Organism: Xanthomonas hyacinthi (Prokaryotes > Bacteria > other Gammaproteobacteria > Xanthomonas)
Genes are placed on KEGG's reference pathway by orthology. The organism may not use every step.
Only part of this genome's gene assignments is listed here.

[Reaction sequence 1]
Step 1: D-Fructose 6-phosphate => D-Glucosamine 6-phosphate. L-Glutamine + D-Fructose 6-phosphate <=> L-Glutamate + D-Glucosamine 6-phosphate (R00768, EC 2.6.1.16). Catalysed by glutamine---fructose-6-phosphate transaminase (isomerizing): glmS (FZ025_05930), FZ025_12375.
Step 2: D-Glucosamine 6-phosphate <=> alpha-D-Glucosamine 1-phosphate. alpha-D-Glucosamine 1-phosphate <=> D-Glucosamine 6-phosphate (R02060, EC 5.4.2.10). Catalysed by phosphoglucosamine mutase: glmM (FZ025_02645).
Step 3: alpha-D-Glucosamine 1-phosphate => N-Acetyl-alpha-D-glucosamine 1-phosphate. Acetyl-CoA + alpha-D-Glucosamine 1-phosphate <=> CoA + N-Acetyl-alpha-D-glucosamine 1-phosphate (R05332, EC 2.3.1.157). Catalysed by bifunctional UDP-N-acetylglucosamine pyrophosphorylase / glucosamine-1-phosphate N-acetyltransferase: glmU (FZ025_05985).
Step 4: N-Acetyl-alpha-D-glucosamine 1-phosphate => UDP-N-acetyl-alpha-D-glucosamine. UTP + N-Acetyl-alpha-D-glucosamine 1-phosphate <=> Diphosphate + UDP-N-acetyl-alpha-D-glucosamine (R00416, EC 2.7.7.23). Catalysed by bifunctional UDP-N-acetylglucosamine pyrophosphorylase / glucosamine-1-phosphate N-acetyltransferase: glmU.
Step 5: UDP-N-acetyl-alpha-D-glucosamine => UDP-N-acetyl-3-(1-carboxyvinyl)-D-glucosamine. Phosphoenolpyruvate + UDP-N-acetyl-alpha-D-glucosamine <=> UDP-N-acetyl-3-(1-carboxyvinyl)-D-glucosamine + Orthophosphate (R00660, EC 2.5.1.7). Catalysed by UDP-N-acetylglucosamine 1-carboxyvinyltransferase: murA (FZ025_03020).
Step 6: UDP-N-acetyl-3-(1-carboxyvinyl)-D-glucosamine => UDP-N-acetylmuramate. UDP-N-acetylmuramate + NAD+ <=> UDP-N-acetyl-3-(1-carboxyvinyl)-D-glucosamine + NADH + H+ (R03191, EC 1.3.1.98). Catalysed by UDP-N-acetylmuramate dehydrogenase: murB (FZ025_00375). Alternatively: UDP-N-acetylmuramate + NADP+ <=> UDP-N-acetyl-3-(1-carboxyvinyl)-D-glucosamine + NADPH + H+ (R03192, EC 1.3.1.98). Catalysed by UDP-N-acetylmuramate dehydrogenase: murB.

[Reaction sequence 2 (genes listed for only part of it)]
Step 1: D-Fructose 6-phosphate <=> D-Mannose 6-phosphate. D-Mannose 6-phosphate <=> D-Fructose 6-phosphate (R00772, EC 5.3.1.8). Catalysed by mannose-1-phosphate guanylyltransferase / mannose-6-phosphate isomerase: FZ025_05510.
Step 2: D-Mannose 6-phosphate <=> D-Mannose 1-phosphate. Reaction R01818.
Step 3: D-Mannose 1-phosphate <=> GDP-mannose. GTP + D-Mannose 1-phosphate <=> Diphosphate + GDP-mannose (R00885, EC 2.7.7.13). Catalysed by mannose-1-phosphate guanylyltransferase / mannose-6-phosphate isomerase: FZ025_05510.

[Further reactions]
- N-Acetylmuramate => N-Acetylmuramic acid alpha-1-phosphate. N-Acetylmuramate + ATP <=> N-Acetylmuramic acid alpha-1-phosphate + ADP (R11024, EC 2.7.1.221). Catalysed by N-acetylmuramate 1-kinase: FZ025_02960.
- D-Glucose 1-phosphate <=> UDP-glucose. UTP + D-Glucose 1-phosphate <=> Diphosphate + UDP-glucose (R00289, EC 2.7.7.9). Catalysed by UTP--glucose-1-phosphate uridylyltransferase: galU (FZ025_18645).
- UDP-glucuronate <=> UDP-D-galacturonate (R01385, EC 5.1.3.6). Catalysed by UDP-glucuronate 4-epimerase: FZ025_10720.
- N-Acetyl-D-glucosamine 6-phosphate => D-Glucosamine 6-phosphate. N-Acetyl-D-glucosamine 6-phosphate + H2O <=> D-Glucosamine 6-phosphate + Acetate (R02059, EC 3.5.1.25). Catalysed by N-acetylglucosamine-6-phosphate deacetylase: nagA (FZ025_12380).
- N-Acetyl-D-glucosamine => N-Acetyl-alpha-D-glucosamine 1-phosphate. N-Acetyl-D-glucosamine + ATP <=> N-Acetyl-alpha-D-glucosamine 1-phosphate + ADP (R08968, EC 2.7.1.162, 2.7.1.-). Catalysed by N-acetylmuramate 1-kinase: FZ025_02960.
- Chitobiose => N-Acetyl-D-glucosamine. Chitobiose + H2O <=> 2 N-Acetyl-D-glucosamine (R00022, EC 3.2.1.52). Catalysed by beta-N-acetylhexosaminidase: nagZ (FZ025_16380).
- D-Glucose 1-phosphate <=> CDP-glucose. CTP + D-Glucose 1-phosphate <=> Diphosphate + CDP-glucose (R00956, EC 2.7.7.33). Catalysed by glucose-1-phosphate cytidylyltransferase: rfbF (FZ025_14870).
- D-Glucose 1-phosphate => dTDP-glucose. dTTP + D-Glucose 1-phosphate <=> Diphosphate + dTDP-glucose (R02328, EC 2.7.7.24). Catalysed by glucose-1-phosphate thymidylyltransferase: rfbA (FZ025_05525).
- D-Mannose => D-Mannose 6-phosphate. Protein N(pi)-phospho-L-histidine + D-Mannose <=> Protein histidine + D-Mannose 6-phosphate (R02630, EC 2.7.1.191). Catalysed by mannose PTS system EIIA component: FZ025_03080.
- D-Fructose => D-Fructose 6-phosphate. ATP + D-Fructose <=> ADP + D-Fructose 6-phosphate (R00760, EC 2.7.1.4). Catalysed by fructokinase: FZ025_11620.

The pathway described above: Amino sugar and nucleotide sugar metabolism - Xanthomonas hyacinthi
KEGG pathway xhy00520
Class: Metabolism > Glycan biosynthesis and metabolism

[Modules complete in this genome]
- UDP-Glc biosynthesis, Glc => UDP-Glc (M00549)
- UDP-GlcNAc biosynthesis, prokaryotes, Fru-6P => UDP-GlcNAc (M00909)
- UDP-MurNAc biosynthesis, Fru-6P => UDP-MurNAc (M00995)
- UDP-GlcA/GalA biosynthesis, UDP-Glc => UDP-GlcA => UDP-GalA (M00999)
- UDP-MurNAc biosynthesis, anhMurNAc => UDP-MurNAc (M00996)
- GDP-Man biosynthesis, Fru-6P => GDP-Man (M01000)
